Organism: Brassica oleracea
Source: MapMan bin assignment (PLAZA 5.0)

Kinase component ATG1 (5):
BolC3t14852H, BolC4t25445H, BolC6t37968H, BolC8t47247H, BolC8t51268H

Accessory component ATG13 (3):
BolC3t18799H BolC1t04511H BolC5t33409H

Multifunctional scaffold component ATG11 (3):
BolC1t00801H, BolC3t21162H, BolC7t46280H

Accessory component ATG101 (3):
BolC2t12528H, BolC7t43007H, BolC9t54027H

MapMan bin: Protein homeostasis > autophagy > initiation complex
Identifier: 19.3.1
Parent bin: Protein homeostasis > autophagy
Child terms with annotated genes: Protein homeostasis > autophagy > initiation complex > kinase component ATG1 (5); Protein homeostasis > autophagy > initiation complex > accessory component ATG13 (3); Protein homeostasis > autophagy > initiation complex > multifunctional scaffold component ATG11 (3); Protein homeostasis > autophagy > initiation complex > accessory component ATG101 (3)
